Organism: Bacillus fungorum. Proteins placed by automatic annotation (unreviewed entries).

Sub-pathway: IMP from 5-formamido-1-(5-phospho-D-ribosyl)imidazole-4-carboxamide
Step 1 of 1: IMP cyclohydrolase (EC 3.5.4.10); phosphoribosylaminoimidazolecarboxamide formyltransferase (EC 2.1.2.3). Genes: purH (CO726_15410, A0A2G6QCG1)
  IMP + H2O = 5-formamido-1-(5-phospho-D-ribosyl)imidazole-4-carboxamide [RHEA:18445]
  (6R)-10-formyltetrahydrofolate + 5-amino-1-(5-phospho-beta-D-ribosyl)imidazole-4-carboxamide = 5-formamido-1-(5-phospho-D-ribosyl)imidazole-4-carboxamide + (6S)-5,6,7,8-tetrahydrofolate [RHEA:22192]

Sub-pathway: N(1)-(5-phospho-D-ribosyl)glycinamide from 5-phospho-alpha-D-ribose 1-diphosphate
Step 1 of 2: amidophosphoribosyltransferase (EC 2.4.2.14). Genes: purF (CO726_15425, A0A2G6QDM7)
  5-phospho-beta-D-ribosylamine + L-glutamate + diphosphate = 5-phospho-alpha-D-ribose 1-diphosphate + L-glutamine + H2O [RHEA:14905]
Step 2 of 2: phosphoribosylamine--glycine ligase (EC 6.3.4.13). Genes: purD (CO726_15405, A0A2G6QCR2)
  5-phospho-beta-D-ribosylamine + glycine + ATP = N(1)-(5-phospho-beta-D-ribosyl)glycinamide + ADP + phosphate + H(+) [RHEA:17453]

Sub-pathway: N(2)-formyl-N(1)-(5-phospho-D-ribosyl)glycinamide from N(1)-(5-phospho-D-ribosyl)glycinamide (10-formyl THF route)
Step 1 of 1: phosphoribosylglycinamide formyltransferase 1 (EC 2.1.2.2). Genes: purN (CO726_15415, A0A2G6QCH6)
  N(1)-(5-phospho-beta-D-ribosyl)glycinamide + (6R)-10-formyltetrahydrofolate = N(2)-formyl-N(1)-(5-phospho-beta-D-ribosyl)glycinamide + (6S)-5,6,7,8-tetrahydrofolate + H(+) [RHEA:15053]

Sub-pathway: 5-amino-1-(5-phospho-D-ribosyl)imidazole from N(2)-formyl-N(1)-(5-phospho-D-ribosyl)glycinamide
Step 1 of 2: phosphoribosylformylglycinamidine synthase (EC 6.3.5.3). Genes: purS (CO726_15440, A0A2G6QCK2), purL (CO726_15430, A0A2G6QDU3)
  N(2)-formyl-N(1)-(5-phospho-beta-D-ribosyl)glycinamide + L-glutamine + ATP + H2O = 2-formamido-N(1)-(5-O-phospho-beta-D-ribosyl)acetamidine + L-glutamate + ADP + phosphate + H(+) [RHEA:17129]
Step 1 of 2: phosphoribosylformylglycinamidine synthase (EC 6.3.5.3); glutaminase (EC 3.5.1.2). Genes: purQ (CO726_15435, A0A2G6QCT7)
  N(2)-formyl-N(1)-(5-phospho-beta-D-ribosyl)glycinamide + L-glutamine + ATP + H2O = 2-formamido-N(1)-(5-O-phospho-beta-D-ribosyl)acetamidine + L-glutamate + ADP + phosphate + H(+) [RHEA:17129]
  L-glutamine + H2O = L-glutamate + NH4(+) [RHEA:15889]
Step 2 of 2: phosphoribosylformylglycinamidine cyclo-ligase (EC 6.3.3.1). Genes: purM (CO726_15420, A0A2G6QCJ8)
  2-formamido-N(1)-(5-O-phospho-beta-D-ribosyl)acetamidine + ATP = 5-amino-1-(5-phospho-beta-D-ribosyl)imidazole + ADP + phosphate + H(+) [RHEA:23032]

Sub-pathway: 5-amino-1-(5-phospho-D-ribosyl)imidazole-4-carboxylate from 5-amino-1-(5-phospho-D-ribosyl)imidazole (N5-CAIR route)
Step 1 of 2: 5-(carboxyamino)imidazole ribonucleotide synthase (EC 6.3.4.18). Genes: purK (CO726_15455, A0A2G6QCS0)
  5-amino-1-(5-phospho-beta-D-ribosyl)imidazole + hydrogencarbonate + ATP = 5-carboxyamino-1-(5-phospho-D-ribosyl)imidazole + ADP + phosphate + 2 H(+) [RHEA:19317]
Step 2 of 2: 5-(carboxyamino)imidazole ribonucleotide mutase (EC 5.4.99.18). Genes: purE (CO726_15460, A0A2G6QCH0)
  5-carboxyamino-1-(5-phospho-D-ribosyl)imidazole + H(+) = 5-amino-1-(5-phospho-D-ribosyl)imidazole-4-carboxylate [RHEA:13193]

Sub-pathway: 5-amino-1-(5-phospho-D-ribosyl)imidazole-4-carboxamide from 5-amino-1-(5-phospho-D-ribosyl)imidazole-4-carboxylate
Step 1 of 2: phosphoribosylaminoimidazolesuccinocarboxamide synthase (EC 6.3.2.6). Genes: purC (CO726_15445, A0A2G6QCK1)
  5-amino-1-(5-phospho-D-ribosyl)imidazole-4-carboxylate + L-aspartate + ATP = (2S)-2-[5-amino-1-(5-phospho-beta-D-ribosyl)imidazole-4-carboxamido]succinate + ADP + phosphate + 2 H(+) [RHEA:22628]
Step 2 of 2: adenylosuccinate lyase (EC 4.3.2.2). Genes: CO726_15450 (A0A2G6QCI5)
  (2S)-2-[5-amino-1-(5-phospho-beta-D-ribosyl)imidazole-4-carboxamido]succinate = 5-amino-1-(5-phospho-beta-D-ribosyl)imidazole-4-carboxamide + fumarate [RHEA:23920]
  N(6)-(1,2-dicarboxyethyl)-AMP = fumarate + AMP [RHEA:16853]

Pathway: IMP biosynthesis via de novo pathway (purine metabolism) in Bacillus fungorum.
